Organism: Cenchrus purpureus
Source: MapMan bin assignment (PLAZA 5.0)

Genes assigned to this bin (4):
GWHGAORA019339, GWHGAORA038903, GWHGAORA051272, GWHGAORA051287

MapMan bin: Phytohormone action > gibberellin > perception and signal transduction > signal transducer (DELLA)
Identifier: 11.6.2.2
Parent bin: Phytohormone action > gibberellin > perception and signal transduction
